Organism: Zea mays
Source: MapMan bin assignment (PLAZA 5.0)

Genes assigned to this bin (2):
- LOC100286002 (pre-mRNA-splicing factor prp45)
- LOC103627768 (SNW/SKI-interacting protein A-like)

MapMan bin: RNA processing > pre-mRNA splicing > spliceosome-associated non-snRNP MOS4-associated complex (MAC) > associated components > component SKIP/MAC6
Identifier: 16.2.5.2.2
Parent bin: RNA processing > pre-mRNA splicing > spliceosome-associated non-snRNP MOS4-associated complex (MAC) > associated components
